One subsystem of EMBL GEMs Malonomonas rubra DSM 5091, a genome-scale metabolic model of Malonomonas rubra DSM 5091: 13 reactions and 11 genes.
The model file names no subsystems; reactions are grouped by the subsystem or pathway that their identifiers have in BiGG, VMH, KEGG or MetaCyc, so a group may be only a fragment of its pathway.

1. Aspartate kinase, EC 2.7.2.4
   L-Aspartate + ATP <-> 4-Phospho-L-aspartate + ADP  (cytosol)
   Genes: WP_072906511.1

2. Aspartate-semialdehyde dehydrogenase, EC 1.2.1.11
   L-Aspartate 4-semialdehyde + Nicotinamide adenine dinucleotide phosphate + Phosphate <-> 4-Phospho-L-aspartate + H+ + Nicotinamide adenine dinucleotide phosphate - reduced  (cytosol)
   Genes: WP_072909625.1

3. L-allo-threonine dehydrogenase, EC 1.1.1.381
   L-Allo-threonine + Nicotinamide adenine dinucleotide phosphate <-> L-2-Amino-3-oxobutanoate + H+ + Nicotinamide adenine dinucleotide phosphate - reduced  (cytosol)
   Genes: WP_072908864.1

4. Homoserine dehydrogenase (NADPH), EC 1.1.1.3
   L-Homoserine + Nicotinamide adenine dinucleotide phosphate <-> L-Aspartate 4-semialdehyde + H+ + Nicotinamide adenine dinucleotide phosphate - reduced  (cytosol)
   Genes: WP_072905494.1

5. Dihydrodipicolinate synthase
   L-Aspartate 4-semialdehyde + Pyruvate -> 2,3-Dihydrodipicolinate + H+ + 2 H2O  (cytosol)
   Genes: WP_072909614.1

6. Dihydrodipicolinate reductase (NADPH), EC 1.3.1.26
   2,3-Dihydrodipicolinate + H+ + Nicotinamide adenine dinucleotide phosphate - reduced -> Nicotinamide adenine dinucleotide phosphate + 2,3,4,5-Tetrahydrodipicolinate  (cytosol)
   Genes: WP_072909615.1

7. Tetrahydrodipicolinate succinylase, EC 2.3.1.117
   H2O + Succinyl-CoA + 2,3,4,5-Tetrahydrodipicolinate -> Coenzyme A + N-Succinyl-2-L-amino-6-oxoheptanedioate  (cytosol)
   Genes: WP_072905803.1

8. Succinyldiaminopimelate transaminase, EC 2.6.1.17
   2-Oxoglutarate + N-Succinyl-LL-2,6-diaminoheptanedioate <-> L-Glutamate + N-Succinyl-2-L-amino-6-oxoheptanedioate  (cytosol)

9. Succinyl-diaminopimelate desuccinylase, EC 3.5.1.18
   H2O + N-Succinyl-LL-2,6-diaminoheptanedioate -> LL-2,6-Diaminoheptanedioate + Succinate  (cytosol)

10. Diaminopimelate epimerase, EC 5.1.1.7
   LL-2,6-Diaminoheptanedioate <-> Meso-2,6-Diaminoheptanedioate  (cytosol)
   Genes: WP_072906909.1

11. Diaminopimelate decarboxylase, EC 4.1.1.20
   Meso-2,6-Diaminoheptanedioate + H+ -> CO2 + L-Lysine  (cytosol)
   Genes: WP_072904752.1

12. Lysine decarboxylase, EC 4.1.1.18
   H+ + L-Lysine -> 1,5-Diaminopentane + CO2  (cytosol)
   Genes: WP_072905987.1

13. Threonine synthase, EC 4.2.3.1
   H2O + O-Phospho-L-homoserine -> Phosphate + L-Threonine  (cytosol)
   Genes: WP_072904745.1

Subsystem: Threonine and Lysine Metabolism